Trehalose biosynthesis in Hyphococcus luteus

Class: Glycan biosynthesis. Proteins placed by automatic annotation (unreviewed entries).

Member: trehalose-phosphatase (EC 3.1.3.12). Genes: otsB (CW354_19895, A0A2S7K015)
  alpha,alpha-trehalose 6-phosphate + H2O = alpha,alpha-trehalose + phosphate [RHEA:23420]
